# Sulfur metabolism - Desulfobulbus oralis
KEGG pathway deo00920
Organism: Desulfobulbus oralis (Prokaryotes > Bacteria > Thermodesulfobacteriota > Desulfobulbus)
The steps and any description are KEGG's general ones. This genome's genes are matched to them by orthology.
Class: Metabolism > Energy metabolism

Sulfur is an essential element for life and the metabolism of organic sulfur compounds plays an important role in the global sulfur cycle. Sulfur occurs in various oxidation states ranging from +6 in sulfate to -2 in sulfide (H2S). Sulfate reduction can occur in both an energy consuming assimilatory pathway and an energy producing dissimilatory pathway. The assimilatory pathway, which is found in a wide range of organisms, produces reduced sulfur compounds for the biosynthesis of S-containing amino acids and does not lead to direct excretion of sulfide. In the dissimilatory pathway, which is restricted to obligatory anaerobic bacterial and archaeal lineages, sulfate (or sulfur) is the terminal electron acceptor of the respiratory chain producing large quantities of inorganic sulfide. Both pathways start from the activation of sulfate by reaction with ATP to form adenylyl sulfate (APS). In the assimilatory pathway APS is converted to 3'-phosphoadenylyl sulfate (PAPS) and then reduced to sulfite, and sulfite is further reduced to sulfide by the assimilatory sulfite reductase. In the dissimilatory pathway APS is directly reduced to sulfite, and sulfite is further reduced to sulfide by the dissimilatory sulfite reductase. The capacity for oxidation of sulfur is quite widespread among bacteria and archaea, comprising phototrophs and chemolithoautotrophs. The SOX (sulfur-oxidation) system is a well-known sulfur oxidation pathway and is found in both photosynthetic and non-photosynthetic sulfur-oxidizing bacteria. Green sulfur bacteria and purple sulfur bacteria carry out anoxygenic photosynthesis with reduced sulfur compounds such as sulfide and elemental sulfur, as well as thiosulfate (in some species with the SOX system), as the electron donor for photoautotrophic growth. In some chemolithoautotrophic sulfur oxidizers (such as Thiobacillus denitrificans), it has been suggested that dissimilatory sulfur reduction enzymes operate in the reverse direction, forming a sulfur oxidation pathway from sulfite to APS and then to sulfate.

Dissimilatory sulfate reduction, sulfate => H2S (module M00596, complete in this genome):
1. Sulfate <=> Adenylyl sulfate. ATP + Sulfate <=> Diphosphate + Adenylyl sulfate (R00529, EC 2.7.7.4). Catalysed by sulfate adenylyltransferase: CAY53_11305.
2. Adenylyl sulfate <=> Sulfite. AMP + Sulfite + FAD <=> Adenylyl sulfate + FADH2 (R08553, EC 1.8.99.2). Catalysed by adenylylsulfate reductase, subunit A: CAY53_05535, CAY53_10880; adenylylsulfate reductase, subunit B: CAY53_05540, CAY53_10885.
3. Sulfite <=> Protein-trisulfide. Protein-trisulfide + NAD+ + 3 H2O <=> Protein dithiol + Sulfite + NADH + H+ (R00861, EC 1.8.1.22). Catalysed by dissimilatory sulfite reductase alpha subunit: CAY53_04490; dissimilatory sulfite reductase beta subunit: CAY53_04495.
4. Protein-trisulfide <=> Hydrogen sulfide. Hydrogen sulfide + Protein dithiol + 2 p-Benzoquinone <=> Protein-trisulfide + 2 Hydroquinone (R13227, EC 1.8.5.10). Catalysed by [DsrC]-trisulfide reductase subunit M: CAY53_01280; [DsrC]-trisulfide reductase subunit K: CAY53_01285; [DsrC]-trisulfide reductase subunit J: CAY53_01290; [DsrC]-trisulfide reductase subunit O: CAY53_01295; [DsrC]-trisulfide reductase subunit P: CAY53_01300.

Further reactions:
* 3'-Phosphoadenylyl sulfate => Adenylyl sulfate. 3'-Phosphoadenylyl sulfate + H2O <=> Adenylyl sulfate + Orthophosphate (R00508, EC 3.1.3.7). Catalysed by bifunctional oligoribonuclease and PAP phosphatase NrnA: CAY53_09605.
* L-Homoserine => O-Succinyl-L-homoserine. Succinyl-CoA + L-Homoserine <=> CoA + O-Succinyl-L-homoserine (R01777, EC 2.3.1.46). Catalysed by homoserine O-acetyltransferase/O-succinyltransferase: CAY53_09360.
* Trithionate + HO- + NAD+ + 2 H2O <=> 3 HSO3- + NADH + H+ (R00295, EC 1.8.1.22). Catalysed by dissimilatory sulfite reductase alpha subunit: CAY53_04490; dissimilatory sulfite reductase beta subunit: CAY53_04495.

Modules complete in this genome:
* Dissimilatory sulfate reduction, sulfate => H2S (M00596)
